L-arginine degradation via ADI pathway in Zestomonas carbonaria

Class: Amino-acid degradation. Proteins placed by automatic annotation (unreviewed entries).

Sub-pathway: carbamoyl phosphate from L-arginine
Step 1 of 2: arginine deiminase (EC 3.5.3.6). Genes: arcA (PSEWESI4_00140, A0A7U7EJQ5)
  L-arginine + H2O = L-citrulline + NH4(+) [RHEA:19597]
